A KEGG organism pathway
Organism: Budorcas taxicolor (takin) (Eukaryotes > Animals > Mammals > Artiodactyla)
Projected from a reference pathway through KEGG orthologs, so not all of it need apply to this organism.

## Interactions and regulation (reference wiring, genes placed by orthology)
  Key: -> activation, -| inhibition, => induced expression, =| repressed expression, --- binding, -+- dissociation, ..> indirect effect, -/- lost interaction, ... state change.
  TLR5 -> NFKB1/RELA
  NFKB1/RELA => TNF
  TLR2 -> NFKB1/RELA
  TLR4 -> NFKB1/RELA
  IFNG -> IFNGR1/IFNGR2
  IFNGR1/IFNGR2 -> STAT1
  STAT1 => TBX21
  TBX21 -| IL4; IL5 (expression)
  TBX21 => IL12RB2
  IL12RB2 -> STAT4
  IL12RB2 => IL18R1/IL18RAP (indirect effect)
  STAT4 => IL2
  IL18R1/IL18RAP -> JUN; NFKB1/RELA (indirect effect)
  JUN => IFNG
  NFKB1/RELA => IFNG
  IL18 -> IL18R1/IL18RAP
  NFKB1/RELA => IL12A/IL12B
  IL12A/IL12B -> IL12RB2; IL12RB1
  IL12RB1 -> STAT4
  IL12RB1 => IL18R1/IL18RAP (indirect effect)
  TGFB1/TGFB2/TGFB3 -> SMAD2/SMAD3 (indirect effect)
  IL6 -> STAT3 (indirect effect)
  STAT3 => IL21
  IL21 -> IL21R
  IL21R -> STAT3
  STAT3 -> IL23R (indirect effect)
  IL23R -> STAT3
  STAT3 => RORC; RORA
  RORA => IL17A/IL17F; IL22
  RORC => IL17A/IL17F; IL22
  FOXP3 -| RORC
  IL23A -> IL23R; IL12RB1
  IL12RB1 -> STAT3
  IL4 -> IL4R; IL2RG
  IL2RG -> STAT6
  STAT6 => GATA3; IL10
  GATA3 => IL4 (indirect effect)
  GATA3 => IL5; IL13
  GATA3 -| IFNG (indirect effect)
  IL4R -> STAT6
  MAF => IL4
  NFATC1 => IL4
  TGFB1/TGFB2/TGFB3 -> FOXP3 (indirect effect)

## Genes
  NFKB1 (128049417): nuclear factor NF-kappa-B p105 subunit isoform X1 [K02580]
  TNF (128056772): tumor necrosis factor [K03156]
  IL1A (128056679): interleukin-1 alpha [K04383]
  NFATC1 (128067290): nuclear factor of activated T-cells, cytoplasmic 1 isoform X1 [K04446]
  JUN (128044447): transcription factor Jun [K04448]
  SMAD2 (128067292): mothers against decapentaplegic homolog 2 [K04500]
  IL1B (128056569): interleukin-1 beta [K04519]
  IFNG (128048506): interferon gamma [K04687]
  STAT3 (128065049): signal transducer and activator of transcription 3 isoform X1 [K04692]
  RELA (128068546): transcription factor p65 [K04735]
  IL12RB1 (128051171): interleukin-12 receptor subunit beta-1 [K05063]
  IL12RB2 (128045352): interleukin-12 receptor subunit beta-2 [K05064]
  IL23R (128045723): interleukin-23 receptor [K05065]
  IL2RG (128070243): cytokine receptor common subunit gamma [K05070]
  IL4R (128063317): interleukin-4 receptor subunit alpha isoform X1 [K05071]
  IL21R (128043756): interleukin-21 receptor [K05075]
  IFNGR1 (128053263): interferon gamma receptor 1 isoform X1 [K05132]
  IFNGR2 (128047334): interferon gamma receptor 2 [K05133]
  IL18R1 (128056589): interleukin-18 receptor 1 [K05173]
  IL18RAP (128056748): interleukin-18 receptor accessory protein [K05174]
  IL6 (128046952): interleukin-6 [K05405]
  IL12A (128050368): interleukin-12 subunit alpha isoform X1 [K05406]
  IL12B (128051514): interleukin-12 subunit beta [K05425]
  IL23A (128047301): interleukin-23 subunit alpha [K05426]
  IL5 (128051671): interleukin-5 [K05428]
  IL2 (128062529): interleukin-2 [K05429]
  IL4 (128051558): interleukin-4 [K05430]
  IL21 (128062628): interleukin-21 [K05434]
  IL13 (128051691): interleukin-13 [K05435]
  IL10 (128061792): interleukin-10 [K05443]
  IL22 (128048882): interleukin-22 [K05445]
  IL18 (128060832): interleukin-18 [K05482]
  IL17A (128056882): interleukin-17A [K05489]
  IL17F (128056923): interleukin-17F [K05494]
  128055329: MHC class II antigen [K06752]
  128055330: MHC class II antigen [K06752]
  128055331: MHC class II antigen [K06752]
  128055332: MHC class II antigen [K06752]
  128055370: MHC class II antigen [K06752]
  128055541: MHC class II antigen [K06752]
  128055605: MHC class II antigen [K06752]
  128055814: MHC class II antigen [K06752]
  128056011: MHC class II antigen [K06752]
  128056359: MHC class II antigen [K06752]
  128056564: MHC class II antigen [K06752]
  128056652: MHC class II antigen [K06752]
  128056806: MHC class II antigen [K06752]
  128056812: MHC class II antigen [K06752]
  RORA (128053964): RAR-related orphan receptor alpha [K08532]
  RORC (128045206): RAR-related orphan receptor gamma [K08534]
  MAF (128063041): transcription factor Maf [K09035]
  TLR2 (128062410): toll-like receptor 2 [K10159]
  TLR4 (128052396): toll-like receptor 4 [K10160]
  FOXP3 (128070305): forkhead box P3 [K10163]
  NOD2 (128063305): nucleotide-binding oligomerization domain-containing protein 2 [K10165]
  TBX21 (128065516): T-box protein 21 [K10166]
  TLR5 (128061653): toll-like receptor 5 [K10168]
  STAT1 (128071221): signal transducer and activator of transcription 1-alpha/beta [K11220]
  STAT4 (128066701): signal transducer and activator of transcription 4 [K11222]
  STAT6 (128048609): signal transducer and activator of transcription 6 isoform X1 [K11225]
  TGFB1 (128063320): transforming growth factor beta-1 proprotein [K13375]
  TGFB2 (128061503): transforming growth factor beta-2 proprotein [K13376]
  TGFB3 (128053888): transforming growth factor beta-3 proprotein [K13377]
  GATA3 (128058560): GATA-binding protein 3 [K17895]
  SMAD3 (128054493): mothers against decapentaplegic homolog 3 [K23605]

Name of this pathway: Inflammatory bowel disease - Budorcas taxicolor (takin)
KEGG pathway btax05321
Class: Human Diseases > Immune disease
